Halomonas binhaiensis Y2R2
==========================

Carbohydrate-active enzymes of this genome, by CAZy family (locus or protein name [GenBank protein]).
Taxonomy ID: 2562282
Lineage: cellular organisms; Bacteria; Pseudomonadati; Pseudomonadota; Gammaproteobacteria; Oceanospirillales; Halomonadaceae; Halomonas
Glycoside Hydrolases (GH) in 17 proteins; GlycosylTransferases (GT) in 41 proteins; Carbohydrate Esterases (CE) in 3 proteins; Carbohydrate-Binding Modules (CBM) in 5 proteins

GH3
  E4T21_10915 (NagZ) [QEM82007.1]
GH13
  E4T21_04235 [QEM80848.1]
  E4T21_15485 [QEM82789.1]
GH23
  E4T21_13940 [QEM82524.1]
  E4T21_16215 (MltF) [QEM82919.1]
GH23+CBM50
  E4T21_08970 [QEM81660.1]
GH32
  E4T21_03745 [QEM80764.1]
GH43
  E4T21_11135 [QEM82042.1]
GH73
  E4T21_21270 (FlgJ) [QEM84243.2]
GH103
  E4T21_08010 (MltB) [QEM83985.1]
  E4T21_03520 [QEM80722.1]
GH186
  E4T21_10505 [QEM81937.1]
  E4T21_13535 [QEM82453.1]
GHnc
  E4T21_03065 [QEM80649.1]
  E4T21_08015 [QEM81494.1]
GT2
  E4T21_11920 [QEM82174.1]
  E4T21_03900 [QEM80791.1]
  E4T21_19885 (fragment) [QEM83568.1]
  E4T21_11910 [QEM82172.1]
  E4T21_13540 (MdoH) [QEM82454.1]
  E4T21_20315 [QEM83644.1]
  E4T21_01450 [QEM80368.1]
  E4T21_02385 [QEM83877.1]
GT2+GT2
  E4T21_01105 [QEM80311.1]
GT4
  E4T21_03795 [QEM80773.1]
  E4T21_11880 [QEM82167.1]
  E4T21_15900 [QEM82861.1]
  E4T21_11870 [QEM82165.1]
  E4T21_11860 [QEM82163.1]
  E4T21_05625 [QEM81080.1]
  E4T21_10235 [QEM81893.1]
  E4T21_20305 [QEM84227.1]
  E4T21_11875 [QEM82166.1]
GT4+GT4
  E4T21_00035 [QEM80118.1]
GT9
  E4T21_20340 (WaaF) [QEM84228.1]
  E4T21_20310 [QEM83643.1]
  E4T21_20295 [QEM83641.1]
GT14
  E4T21_11925 [QEM82175.1]
GT19
  E4T21_03010 [QEM80639.1]
GT28
  E4T21_07200 (MurG) [QEM83971.1]
GT30
  E4T21_20285 [QEM83639.1]
GT32
  E4T21_09160 [QEM81697.1]
GT51
  E4T21_11670 (PbpC) [QEM82133.1]
  E4T21_03185 [QEM80671.1]
  E4T21_03855 (MtgA) [QEM80784.1]
GT73
  E4T21_11065 (WaaZ) [QEM82033.1]
GT81
  E4T21_04225 [QEM80846.1]
GT84+GH189+GH94
  E4T21_12350 [QEM82248.1]
GT107+GT107
  E4T21_01090 [QEM83848.1]
GT119
  E4T21_08005 (RodA) [QEM81493.1]
  E4T21_07195 (FtsW) [QEM81346.1]
GT121
  E4T21_03800 [QEM80774.1]
  E4T21_11895 [QEM84061.1]
GTnc
  E4T21_11930 [QEM82176.1]
  E4T21_01115 [QEM80313.1]
  E4T21_09125 [QEM81690.1]
CE4
  E4T21_15745 (PuuE) [QEM82833.1]
CE9
  E4T21_05645 [QEM81083.1]
CE11
  E4T21_07230 [QEM81352.1]
CBM50
  E4T21_15625 (LysM) [QEM82812.1]
  E4T21_04140 [QEM80832.1]
  E4T21_04865 [QEM83925.1]
CBM50+CBM50
  E4T21_10230 [QEM81892.1]